Pyruvate metabolism - Chryseobacterium manosquense
KEGG pathway cmaq00620
Organism: Chryseobacterium manosquense (Prokaryotes > Bacteria > Bacteroidota > Chryseobacterium)
Projected from a reference pathway through KEGG orthologs, so not all of it need apply to this organism.
Only part of this genome's gene assignments is listed here.
Class: Metabolism > Carbohydrate metabolism

Reactions:
- Pyruvate + Thiamin diphosphate => 2-(alpha-Hydroxyethyl)thiamine diphosphate. Pyruvate + Thiamin diphosphate <=> 2-(alpha-Hydroxyethyl)thiamine diphosphate + CO2 (R00014, EC 1.2.4.1). Catalysed by pyruvate dehydrogenase E1 component subunit alpha: pdhA (H0S70_04770).
- 2-(alpha-Hydroxyethyl)thiamine diphosphate + Enzyme N6-(lipoyl)lysine <=> [Dihydrolipoyllysine-residue acetyltransferase] S-acetyldihydrolipoyllysine + Thiamin diphosphate (R03270, EC 1.2.4.1). Catalysed by pyruvate dehydrogenase E1 component subunit alpha: pdhA.
- Enzyme N6-(dihydrolipoyl)lysine <=> Enzyme N6-(lipoyl)lysine. Enzyme N6-(dihydrolipoyl)lysine + NAD+ <=> Enzyme N6-(lipoyl)lysine + NADH + H+ (R07618, EC 1.8.1.4). Catalysed by dihydrolipoyl dehydrogenase: lpdA (H0S70_03785), lpdA (H0S70_03980).
- Phosphoenolpyruvate => Pyruvate. ATP + Pyruvate <=> ADP + Phosphoenolpyruvate (R00200, EC 2.7.1.40). Catalysed by pyruvate kinase: pyk (H0S70_12635).
- Acetate <=> Acetyl adenylate. ATP + Acetate <=> Diphosphate + Acetyl adenylate (R00316, EC 6.2.1.1). Catalysed by acetyl-CoA synthetase: acs (H0S70_03660).
- Acetyl adenylate <=> Acetyl-CoA. Acetyl adenylate + CoA <=> AMP + Acetyl-CoA (R00236, EC 6.2.1.1). Catalysed by acetyl-CoA synthetase: acs.
- Acetyl-CoA => (S)-Malate. (S)-Malate + CoA <=> Acetyl-CoA + H2O + Glyoxylate (R00472, EC 2.3.3.9). Catalysed by malate synthase: aceB (H0S70_06835).
- Acetyl-CoA => Malonyl-CoA. ATP + Acetyl-CoA + HCO3- <=> ADP + Orthophosphate + Malonyl-CoA (R00742, EC 6.4.1.2). Catalysed by acetyl-CoA carboxylase, biotin carboxylase subunit: accC (H0S70_08270); acetyl-CoA carboxylase carboxyl transferase subunit alpha: H0S70_08205; acetyl-CoA carboxylase carboxyl transferase subunit beta: accD (H0S70_10325); acetyl-CoA carboxylase biotin carboxyl carrier protein: accB (H0S70_08275).
- Oxaloacetate <=> Phosphoenolpyruvate. ATP + Oxaloacetate <=> ADP + Phosphoenolpyruvate + CO2 (R00341, EC 4.1.1.49). Catalysed by phosphoenolpyruvate carboxykinase (ATP): pckA (H0S70_09520).
- Phosphoenolpyruvate => Pyruvate. Nucleoside triphosphate + Pyruvate <=> NDP + Phosphoenolpyruvate (R02320, EC 2.7.1.40). Catalysed by pyruvate kinase: pyk.
- (S)-Malate <=> Fumarate. (S)-Malate <=> Fumarate + H2O (R01082, EC 4.2.1.2). Catalysed by fumarate hydratase, class II: fumC (H0S70_11395).
- (S)-Malate <=> Oxaloacetate. (S)-Malate + FAD <=> Oxaloacetate + FADH2 (R01257, EC 1.1.5.4). Catalysed by malate dehydrogenase (quinone): mqo (H0S70_02715).
- Acetaldehyde <=> Acetate. Acetaldehyde + NAD+ + H2O <=> Acetate + NADH + H+ (R00710, EC 1.2.1.3). Catalysed by aldehyde dehydrogenase (NAD+): H0S70_02135.
